A KEGG organism pathway
Organism: Methylomusa anaerophila (Prokaryotes > Bacteria > other Bacillota > Methylomusa)
The steps and any description are KEGG's general ones. This genome's genes are matched to them by orthology.

[Reaction sequence 1 (genes listed for only part of it)]
1) Pyruvate => (R)-2-Methylmalate. Reaction R07399. No gene is listed for this step.
2) (R)-2-Methylmalate <=> 2-Methylmaleate. (R)-2-Methylmalate <=> 2-Methylmaleate + H2O (R03896, EC 4.2.1.35). Catalysed by 3-isopropylmalate/(R)-2-methylmalate dehydratase large subunit: dmdA (MAMMFC1_00946); 3-isopropylmalate/(R)-2-methylmalate dehydratase small subunit: DmdB (MAMMFC1_00945).
3) 2-Methylmaleate <=> D-erythro-3-Methylmalate. 2-Methylmaleate + H2O <=> D-erythro-3-Methylmalate (R03898, EC 4.2.1.35). Catalysed by 3-isopropylmalate/(R)-2-methylmalate dehydratase large subunit: dmdA; 3-isopropylmalate/(R)-2-methylmalate dehydratase small subunit: DmdB.
4) D-erythro-3-Methylmalate <=> 2-Oxobutanoate. 2-Oxobutanoate + CO2 + NADH + H+ <=> D-erythro-3-Methylmalate + NAD+ (R00994, EC 1.1.1.85). Catalysed by 3-isopropylmalate dehydrogenase: leuB (MAMMFC1_00944).

[Further reactions]
  Pyruvate => Parapyruvate. Parapyruvate <=> 2 Pyruvate (R00008, EC 4.1.3.17). Catalysed by 4-hydroxy-4-methyl-2-oxoglutarate aldolase: proA_2 (MAMMFC1_00520).
  Pyruvate => (S)-2-Acetolactate. (S)-2-Acetolactate + CO2 <=> 2 Pyruvate (R00226, EC 2.2.1.6). Catalysed by acetolactate synthase I/II/III large subunit: ilvI (MAMMFC1_00598), ilvG (MAMMFC1_01527); acetolactate synthase I/III small subunit: ilvH_1 (MAMMFC1_00597), ilvH_2 (MAMMFC1_01524).
  L-threo-3-Methylaspartate <=> L-Glutamate (R00262, EC 5.4.99.1). Catalysed by methylaspartate mutase sigma subunit: mamA (MAMMFC1_00635); methylaspartate mutase epsilon subunit: glmE (MAMMFC1_00633).
  L-threo-3-Methylaspartate => Mesaconate. L-threo-3-Methylaspartate <=> Mesaconate + Ammonia (R03696, EC 4.3.1.2). Catalysed by methylaspartate ammonia-lyase: MAMMFC1_00632.

[Compounds on the reference map, across all species]
Pyruvate; Acetyl-CoA; L-Glutamate; 2-Oxoglutarate; Acetate; Glyoxylate; Propanoyl-CoA; 2-Oxobutanoate; cis-Aconitate; Itaconate; Itaconyl-CoA; 4-Methylene-L-glutamate; (R)-Acetoin; (3S)-Citramalyl-CoA; 4-Methylene-L-glutamine; Mesaconate; 2-Methylmaleate; trans-Aconitate; (R)-2-Methylmalate; (S)-2-Methylmalate; 2-Hydroxyglutarate; Propanoyl phosphate; L-threo-3-Methylaspartate; (S)-2-Acetolactate; L-erythro-3-Methylmalyl-CoA; 2-Methylfumaryl-CoA; L-threo-3-Methylmalate; Methyloxaloacetate; D-threo-3-Methylmalate; D-erythro-3-Methylmalate; Parapyruvate; 4-Hydroxy-4-methylglutamate; 4-Methylene-2-oxoglutarate; 4-Methyl-L-glutamate; 2-Hydroxyparaconate

Name of this pathway: C5-Branched dibasic acid metabolism - Methylomusa anaerophila
KEGG pathway mana00660
Class: Metabolism > Carbohydrate metabolism

[Related pathways]
  Glycolysis / Gluconeogenesis; Citrate cycle (TCA cycle); Alanine, aspartate and glutamate metabolism; Valine, leucine and isoleucine biosynthesis; Pyruvate metabolism; Propanoate metabolism; Nicotinate and nicotinamide metabolism
